Organism: Oscillibacter hominis. Proteins placed by automatic annotation (unreviewed entries).

Sub-pathway: L-serine from 3-phospho-D-glycerate
Step 2 of 3: phosphoserine transaminase (EC 2.6.1.52). Genes: serC (H8790_07845, A0A7G9B1H6)
  O-phospho-L-serine + 2-oxoglutarate = 3-phosphooxypyruvate + L-glutamate [RHEA:14329]
  4-(phosphooxy)-L-threonine + 2-oxoglutarate = (R)-3-hydroxy-2-oxo-4-phosphooxybutanoate + L-glutamate [RHEA:16573]

Pathway: L-serine biosynthesis (amino-acid biosynthesis) in Oscillibacter hominis.
